Organism: Atribacter laminatus. Proteins placed by automatic annotation (unreviewed entries).

Sub-pathway: acetyl-CoA from acetate
Step 1 of 2: acetate kinase (EC 2.7.2.1). Genes: ackA_1 (RT761_00089, A0A7T1AJ62), ackA_2 (RT761_01993, A0A7T1F3U1)
  acetate + ATP = acetyl phosphate + ADP [RHEA:11352]

Pathway: acetyl-CoA biosynthesis (metabolic intermediate biosynthesis) in Atribacter laminatus.
